Porphyrin metabolism - Deinococcus radiophilus
KEGG pathway drd00860
Organism: Deinococcus radiophilus (Prokaryotes > Bacteria > Deinococcota > Deinococcus)
The steps and any description are KEGG's general ones. This genome's genes are matched to them by orthology.
Class: Metabolism > Metabolism of cofactors and vitamins

Porphyrins are a group of chemical compounds with the backbone ring structure consisting of four linked pyrrole units. Metal complexes of porphyrins, as well as those of corrinoids with the one-carbon shorter ring structure, play important biological roles. They include iron-containing heme, magnesium-containing chlorophyll, nickel-containing coenzyme F430 and cobalt-containing cobamide (such as vitamin B12 coenzyme) as shown in this map.

## Cobalamin biosynthesis, cobyrinate a,c-diamide => cobalamin (module M00122, partly present)
1. Cob(II)yrinate a,c diamide => Adenosyl cobyrinate a,c diamide. 2 ATP + 2 Cob(II)yrinate a,c diamide + [Reduced NADPH---hemoprotein reductase] <=> 2 Triphosphate + 2 Adenosyl cobyrinate a,c diamide + [Oxidized NADPH---hemoprotein reductase] (R12184, EC 2.5.1.17). Catalysed by cob(I)alamin adenosyltransferase: LMT64_04110; cob(I)alamin adenosyltransferase: cobO (LMT64_12305).
2. Adenosyl cobyrinate a,c diamide => Adenosyl cobyrinate hexaamide. Adenosyl cobyrinate a,c diamide + 4 L-Glutamine + 4 ATP + 4 H2O <=> Adenosyl cobyrinate hexaamide + 4 L-Glutamate + 4 Orthophosphate + 4 ADP (R05225, EC 6.3.5.10). Catalysed by adenosylcobyric acid synthase: LMT64_12280.
3. Adenosyl cobyrinate hexaamide => Adenosyl cobinamide. ATP + Adenosyl cobyrinate hexaamide + (R)-1-Aminopropan-2-ol <=> ADP + Orthophosphate + Adenosyl cobinamide (R07302, EC 6.3.1.10). Catalysed by adenosylcobinamide-phosphate synthase: cbiB (LMT64_12295).
4. Adenosyl cobinamide => Adenosyl cobinamide phosphate. Adenosyl cobinamide + ATP <=> Adenosyl cobinamide phosphate + ADP (R05221, EC 2.7.1.156). Catalysed by adenosylcobinamide kinase / adenosylcobinamide-phosphate guanylyltransferase: cobU (LMT64_12275). Alternatively: Adenosyl cobinamide + GTP <=> Adenosyl cobinamide phosphate + GDP (R06558, EC 2.7.1.156). Catalysed by adenosylcobinamide kinase / adenosylcobinamide-phosphate guanylyltransferase: cobU.
* Alternative to steps 3-4: Adenosyl cobyrinate hexaamide => Adenosyl cobinamide phosphate. Adenosyl cobyrinate hexaamide + D-1-Aminopropan-2-ol O-phosphate + ATP <=> Adenosyl cobinamide phosphate + ADP + Orthophosphate (R06529, EC 6.3.1.10). Catalysed by adenosylcobinamide-phosphate synthase: cbiB.
5. Adenosyl cobinamide phosphate => Adenosine-GDP-cobinamide. Adenosyl cobinamide phosphate + GTP <=> Adenosine-GDP-cobinamide + Diphosphate (R05222, EC 2.7.7.62). Catalysed by adenosylcobinamide kinase / adenosylcobinamide-phosphate guanylyltransferase: cobU.
6. New starting compound: Dimethylbenzimidazole => N1-(5-Phospho-alpha-D-ribosyl)-5,6-dimethylbenzimidazole. Nicotinate D-ribonucleotide + Dimethylbenzimidazole <=> Nicotinate + N1-(5-Phospho-alpha-D-ribosyl)-5,6-dimethylbenzimidazole + H+ (R04148, EC 2.4.2.21). Catalysed by nicotinate-nucleotide--dimethylbenzimidazole phosphoribosyltransferase: cobT (LMT64_12270).
7. N1-(5-Phospho-alpha-D-ribosyl)-5,6-dimethylbenzimidazole => alpha-Ribazole. Reaction R04594. No gene is listed for this step.
8. Adenosine-GDP-cobinamide + alpha-Ribazole => Cobamide coenzyme. Cobamide coenzyme + GMP <=> Adenosine-GDP-cobinamide + alpha-Ribazole (R05223, EC 2.7.8.26). Catalysed by adenosylcobinamide-GDP ribazoletransferase: LMT64_12265.

## Heme biosynthesis, plants and bacteria, glutamate => heme (module M00121, partly present)
1. L-Glutamate => L-Glutamyl-tRNA(Glu). tRNA(Glu) + L-Glutamate + ATP <=> L-Glutamyl-tRNA(Glu) + Diphosphate + AMP (R05578, EC 6.1.1.17). Catalysed by glutamyl-tRNA synthetase: gluQRS (LMT64_03735), gltX (LMT64_04620).
2. L-Glutamyl-tRNA(Glu) => (S)-4-Amino-5-oxopentanoate. L-Glutamyl-tRNA(Glu) + NADPH + H+ <=> (S)-4-Amino-5-oxopentanoate + tRNA(Glu) + NADP+ (R04109, EC 1.2.1.70). Catalysed by glutamyl-tRNA reductase: hemA (LMT64_01505).
3. (S)-4-Amino-5-oxopentanoate => 5-Aminolevulinate. 5-Aminolevulinate <=> (S)-4-Amino-5-oxopentanoate (R02272, EC 5.4.3.8). Catalysed by glutamate-1-semialdehyde 2,1-aminomutase: hemL (LMT64_03565).
4. 5-Aminolevulinate => Porphobilinogen. 2 5-Aminolevulinate <=> Porphobilinogen + 2 H2O (R00036, EC 4.2.1.24). Catalysed by porphobilinogen synthase: hemB (LMT64_04530).
5. Porphobilinogen => Hydroxymethylbilane. 4 Porphobilinogen + H2O <=> Hydroxymethylbilane + 4 Ammonia (R00084, EC 2.5.1.61). Catalysed by hydroxymethylbilane synthase: hemC (LMT64_10660).
6. Hydroxymethylbilane => Uroporphyrinogen III. Reaction R03165. No gene is listed for this step.
7. Uroporphyrinogen III => Coproporphyrinogen III. Uroporphyrinogen III <=> Coproporphyrinogen III + 4 CO2 (R03197, EC 4.1.1.37). Catalysed by uroporphyrinogen decarboxylase: hemE (LMT64_12135).
8. Coproporphyrinogen III => Protoporphyrinogen IX. Reaction R03220 or R06895. No gene is listed for this step.
9. Protoporphyrinogen IX => Protoporphyrin. Protoporphyrinogen IX + 3 Oxygen <=> Protoporphyrin + 3 Hydrogen peroxide (R03222, EC 1.3.3.4). Catalysed by protoporphyrinogen/coproporphyrinogen III oxidase: hemG (LMT64_12125).
10. Protoporphyrin => Heme. Protoporphyrin + Fe2+ <=> Heme + 2 H+ (R00310, EC 4.98.1.1). Catalysed by protoporphyrin/coproporphyrin ferrochelatase: hemH (LMT64_12130).

## Heme biosynthesis, bacteria, glutamyl-tRNA => coproporphyrin III => heme (module M00926, partly present)
1. L-Glutamyl-tRNA(Glu) => (S)-4-Amino-5-oxopentanoate. Reaction R04109 (hemA), as in step 2 of module M00121.
2. (S)-4-Amino-5-oxopentanoate => 5-Aminolevulinate. Reaction R02272 (hemL), as in step 3 of module M00121.
3. 5-Aminolevulinate => Porphobilinogen. Reaction R00036 (hemB), as in step 4 of module M00121.
4. Porphobilinogen => Hydroxymethylbilane. Reaction R00084 (hemC), as in step 5 of module M00121.
5. Hydroxymethylbilane => Uroporphyrinogen III. Reaction R03165. No gene is listed for this step.
6. Uroporphyrinogen III => Coproporphyrinogen III. Reaction R03197 (hemE), as in step 7 of module M00121.
7. Coproporphyrinogen III => Coproporphyrin III. Coproporphyrinogen III + 3 Oxygen <=> Coproporphyrin III + 3 Hydrogen peroxide (R04178, EC 1.3.3.15). Catalysed by protoporphyrinogen/coproporphyrinogen III oxidase: hemG.
8. Coproporphyrin III => Fe-coproporphyrin III. Fe-coproporphyrin III + 2 H+ <=> Coproporphyrin III + Fe2+ (R11329, EC 4.99.1.9). Catalysed by protoporphyrin/coproporphyrin ferrochelatase: hemH.
9. Fe-coproporphyrin III => Heme. Reaction R11522. No gene is listed for this step.

## Further reactions
* Cobyrinate => Cob(II)yrinate a,c diamide. Cobyrinate + 2 L-Glutamine + 2 ATP + 2 H2O <=> Cob(II)yrinate a,c diamide + 2 L-Glutamate + 2 ADP + 2 Orthophosphate (R05815, EC 6.3.5.11). Catalysed by cobyrinic acid a,c-diamide synthase: LMT64_12300.
* Hydrogenobyrinate => Hydrogenobyrinate a,c diamide. Hydrogenobyrinate + 2 L-Glutamine + 2 ATP + 2 H2O <=> Hydrogenobyrinate a,c diamide + 2 Orthophosphate + 2 L-Glutamate + 2 ADP (R05224, EC 6.3.5.9). Catalysed by cobyrinic acid a,c-diamide synthase: LMT64_12300.
* Cob(I)yrinate a,c diamide => Adenosyl cobyrinate a,c diamide. Cob(I)yrinate a,c diamide + ATP <=> Adenosyl cobyrinate a,c diamide + Triphosphate (R05220, EC 2.5.1.17). Catalysed by cob(I)alamin adenosyltransferase: LMT64_04110; cob(I)alamin adenosyltransferase: cobO.
* Uroporphyrinogen I => Coproporphyrinogen I. Uroporphyrinogen I <=> Coproporphyrinogen I + 4 CO2 (R04972, EC 4.1.1.37). Catalysed by uroporphyrinogen decarboxylase: hemE.
* Protoporphyrin => Magnesium protoporphyrin. ATP + Protoporphyrin + Magnesium cation + H2O <=> ADP + Orthophosphate + Magnesium protoporphyrin + 2 H+ (R03877, EC 6.6.1.1). Catalysed by magnesium chelatase subunit I: LMT64_10520.
* Heme => Heme O. Heme + H2O + trans,trans-Farnesyl diphosphate <=> Heme O + Diphosphate (R07411, EC 2.5.1.141). Catalysed by heme o synthase: LMT64_08215.
* Heme O => Heme A. Heme O + H2O + 2 Acceptor <=> Heme A + 2 Reduced acceptor (R07412, EC 1.17.99.9). Catalysed by heme a synthase: LMT64_08220.
* Cob(I)alamin => Cobamide coenzyme. ATP + Cob(I)alamin <=> Triphosphate + Cobamide coenzyme (R01492, EC 2.5.1.17). Catalysed by cob(I)alamin adenosyltransferase: LMT64_04110; cob(I)alamin adenosyltransferase: cobO.
* Cobinamide => Adenosyl cobinamide. ATP + Cobinamide <=> Triphosphate + Adenosyl cobinamide (R07268, EC 2.5.1.17). Catalysed by cob(I)alamin adenosyltransferase: LMT64_04110; cob(I)alamin adenosyltransferase: cobO.
